Organism: Bradyrhizobium shewense. Proteins placed by automatic annotation (unreviewed entries).

Sub-pathway: heme O from protoheme
Step 1 of 1: heme o synthase (EC 2.5.1.141). Genes: ctaB (GA0061098_1010150, A0A1C3WWN1)
  heme b + (2E,6E)-farnesyl diphosphate + H2O = Fe(II)-heme o + diphosphate [RHEA:28070]

Pathway: heme O biosynthesis (porphyrin-containing compound metabolism) in Bradyrhizobium shewense.
